Hippo signaling pathway - multiple species - Nomia melanderi (Alkali bee)
KEGG pathway nmea04392
Organism: Nomia melanderi (Alkali bee) (Eukaryotes > Animals > Insects > Hymenoptera)
Projected from a reference pathway through KEGG orthologs, so not all of it need apply to this organism.
Class: Environmental Information Processing > Signal transduction

Hippo signaling pathways control diverse aspects of cell proliferation, survival, and morphogenesis in eukaryotes. The core organization of these networks is conserved over a billion years of evolution, with related forms described in animals and fungi. In Drosophila and mammals, Hippo/MST co-operate with Mats/Mob1 and Salvador/WW45 to activate Warts/LATS, which negatively regulates Yorkie/YAP. Yorkie/YAP interact with Scalloped/TEAD to promote gene transcriptions and control organ size through the balance between cell proliferation and apoptosis. In C. elegans, WTS-1 YAP-1 EGL-44 axis is conserved and regulates thermotolerance and healthy lifespan. In S. cerevisiae, the LATS-related Dbf2 or Dbf20 kinase in complex with Mob1 controls mitotic exit and cytokinesis, and the Hippo/MST family of kinases, STE-20, modulates Tec1, the putative yeast TEAD ortholog.

## Interactions and regulation (reference wiring, genes placed by orthology)
  Key: -> activation, -| inhibition, => induced expression, =| repressed expression, --- binding, -+- dissociation, ..> indirect effect, -/- lost interaction, ... state change.
  ft -> the complex of kibra + Mer (indirect effect)
  116430498 [CSNK1E] -> the complex of kibra + Mer (indirect effect)
  kibra -> the complex of 116427385 [SAV1] + hpo (indirect effect)
  Rassf -| hpo
  hpo -> wts; mats (phosphorylation)
  jub -| 116427385 [SAV1]; wts
  ft -> the complex of kibra + Mer + 116429692 [EX] (indirect effect)
  116430498 [CSNK1E] -> the complex of kibra + Mer + 116429692 [EX] (indirect effect)
  kibra -> the complex of 116427385 [SAV1] + hpo (indirect effect)
  Pak3 -> scalloped (indirect effect)

## Genes
  ft (116430005): cadherin-related tumor suppressor [K16669]
  116430498: casein kinase I-like isoform X1 [K08960; EC 2.7.11.1]
  Mer (116425750): merlin isoform X1 [K16684]
  kibra (116425304): protein kibra isoform X1 [K16685]
  hpo (116428429): serine/threonine-protein kinase 3 isoform X1 [K04412]
  116427385: scaffold protein salvador isoform X1 [K16686]
  wts (116432391): serine/threonine-protein kinase LATS1-like [K08791; EC 2.7.11.1]
  mats (116424436): MOB kinase activator 1B isoform X1 [K06685]
  jub (116424873): LIM domain-containing protein jub [K16682]
  scalloped (116425363): transcriptional enhancer factor TEF-1 isoform X1 [K09448]
  116429692: LOW QUALITY PROTEIN: protein expanded-like [K16683]
  Rassf (116432823): ras association domain-containing protein 4 [K09851]
  Pak3 (116429735): serine/threonine-protein kinase PAK 2 isoform X1 [K04409; EC 2.7.11.1]
